A KEGG organism pathway
Organism: Amaranthus tricolor (tampala) (Eukaryotes > Plants > Eudicots > Amaranth family)
Projected from a reference pathway through KEGG orthologs, so not all of it need apply to this organism.

Reaction sequence 1
(1) D-Glucose 1-phosphate => UDP-glucose. UTP + D-Glucose 1-phosphate <=> Diphosphate + UDP-glucose (R00289, EC 2.7.7.9). Catalysed by UTP--glucose-1-phosphate uridylyltransferase: 130817477.
(2) UDP-glucose => Amylose. UDP-glucose + Amylose <=> UDP + Amylose (R00292, EC 2.4.1.242). Catalysed by granule-bound starch synthase: 130801536, 130802646.
(3) From the substrate of step 1: D-Glucose 1-phosphate => ADP-glucose. ATP + D-Glucose 1-phosphate <=> Diphosphate + ADP-glucose (R00948, EC 2.7.7.27). Catalysed by glucose-1-phosphate adenylyltransferase: 130806247, 130806587, 130824774, 130809785, 130800760.
(4) ADP-glucose => Amylose. ADP-glucose + Amylose <=> ADP + Amylose (R02421, EC 2.4.1.21, 2.4.1.242). Catalysed by starch synthase: 130805932, 130823619, 130824181, 130825053, 130797524, 130800484, 130801507, 130814674, 130804503; granule-bound starch synthase: 130801536, 130802646.
(5) Amylose <=> Starch (R02110, EC 2.4.1.18). Catalysed by 1,4-alpha-glucan branching enzyme: 130818255, 130811286, 130812947.

Reaction sequence 2
(1) Starch => D-Glucose 1-phosphate. Starch + Orthophosphate <=> Amylose + D-Glucose 1-phosphate (R02111, EC 2.4.1.1). Catalysed by glycogen phosphorylase: 130809338, 130812757, 130801852; 4-alpha-glucanotransferase: 130820121, 130828046.
(2) D-Glucose 1-phosphate <=> D-Glucose 6-phosphate (R08639, EC 5.4.2.2). Catalysed by phosphoglucomutase: 130807028, 130812755, 130827834.

Further reactions
* Starch => Maltodextrin. Starch + n H2O <=> (n+1) Maltodextrin (R11261, EC 3.2.1.68). Catalysed by isoamylase: 130811270, 130814792, 130803924.
* D-Glucose => D-Glucose 6-phosphate. ATP + D-Glucose <=> ADP + D-Glucose 6-phosphate (R00299, EC 2.7.1.1). Catalysed by hexokinase: 130796696, 130810308, 130800134, 130800141, 130815825.
* alpha,alpha-Trehalose => D-Glucose. alpha,alpha-Trehalose + H2O <=> 2 D-Glucose (R00010, EC 3.2.1.28). Catalysed by alpha,alpha-trehalase: 130800788.
* D-Glucose 6-phosphate <=> D-Fructose 6-phosphate (R00771, EC 5.3.1.9). Catalysed by glucose-6-phosphate isomerase: 130809828, 130799827.
* UDP-glucose + D-Glucose 6-phosphate => alpha,alpha'-Trehalose 6-phosphate. UDP-glucose + alpha-D-Glucose 6-phosphate <=> UDP + alpha,alpha'-Trehalose 6-phosphate (R02737, EC 2.4.1.15). Catalysed by trehalose 6-phosphate synthase/phosphatase: 130818238, 130820406, 130807553, 130824524, 130828827, 130801322, 130813894, 130803207.
* alpha,alpha'-Trehalose 6-phosphate => alpha,alpha-Trehalose. alpha,alpha'-Trehalose 6-phosphate + H2O <=> alpha,alpha-Trehalose + Orthophosphate (R02778, EC 3.1.3.12). Catalysed by trehalose 6-phosphate phosphatase: 130806942, 130807816, 130825530, 130811208, 130811280, 130799540, 130801636; trehalose 6-phosphate synthase/phosphatase: 130818238, 130820406, 130807553, 130824524, 130828827, 130801322, 130813894, 130803207.
* Cellobiose => D-Glucose. Cellobiose + H2O <=> 2 D-Glucose (R00306, EC 3.2.1.21). Catalysed by beta-glucosidase: 130818071, 130806132, 130823712, 130808155, 130796923, 130797046, 130808879, 130809345, 130797223, 130800334, 130814314, 130817404, 130817405; beta-glucosidase: 130820864, 130797329, 130826749, 130827110, 130827216, 130799987, 130812812; beta-glucosidase: 130807319, 130812639, 130814628.
* Cellulose => Cellodextrin. Cellulose + H2O <=> Cellulose + Cellodextrin (R11307, EC 3.2.1.4). Catalysed by endoglucanase: 130818929, 130806161, 130806208, 130821336, 130821338, 130806932, 130825380, 130826149, 130799357, 130811023, 130827489, 130828890, 130800853, 130813986, 130803815, 130817518, 130817918, 130817919.
* Cellodextrin => Cellobiose + D-Glucose. Cellodextrin + (n-2) H2O <=> (n-2) D-Glucose + Cellobiose (R02887, EC 3.2.1.21). Catalysed by beta-glucosidase: 130818071, 130806132, 130823712, 130808155, 130796923, 130797046, 130808879, 130809345, 130797223, 130800334, 130814314, 130817404, 130817405; beta-glucosidase: 130820864, 130797329, 130826749, 130827110, 130827216, 130799987, 130812812; beta-glucosidase: 130807319, 130812639, 130814628.
* Cellodextrin <=> Cellobiose (R11308, EC 3.2.1.4). Catalysed by endoglucanase: 130818929, 130806161, 130806208, 130821336, 130821338, 130806932, 130825380, 130826149, 130799357, 130811023, 130827489, 130828890, 130800853, 130813986, 130803815, 130817518, 130817918, 130817919.
* ADP-glucose => D-Glucose 1-phosphate. ADP-glucose + H2O <=> AMP + D-Glucose 1-phosphate (R00951, EC 3.6.1.21). Catalysed by ADP-sugar diphosphatase: 130800508, 130803878.
* Starch <=> Dextrin + Maltose (R02112, EC 3.2.1.1, 3.2.1.2). Catalysed by alpha-amylase: 130805720, 130821821, 130797455, 130798276, 130798286, 130798293, 130798302, 130798311, 130798339; beta-amylase: 130804664, 130804862, 130805267, 130807034, 130809898, 130799162, 130799163, 130811307, 130827274, 130827537, 130799647, 130813197, 130801281.
* Maltose => D-Glucose. Maltose + H2O <=> 2 D-Glucose (R00028, EC 3.2.1.20). Catalysed by alpha-glucosidase: 130806566, 130806567, 130806568, 130806569, 130825978.
* Maltose => D-Glucose + Amylose. Amylose + n D-Glucose <=> n Maltose (R05196, EC 2.4.1.25). Catalysed by 4-alpha-glucanotransferase: 130820121, 130828046.
* Maltodextrin => Maltose. Maltodextrin + H2O <=> Maltose (R11262, EC 3.2.1.1, 3.2.1.2). Catalysed by alpha-amylase: 130805720, 130821821, 130797455, 130798276, 130798286, 130798293, 130798302, 130798311, 130798339; beta-amylase: 130804664, 130804862, 130805267, 130807034, 130809898, 130799162, 130799163, 130811307, 130827274, 130827537, 130799647, 130813197, 130801281.
* UDP-glucose => D-Glucose 1-phosphate. UDP-glucose + H2O <=> UMP + D-Glucose 1-phosphate (R00287, EC 3.6.1.9). Catalysed by ectonucleotide pyrophosphatase/phosphodiesterase family member 1/3: 130824432, 130814907.
* UDP-glucose => Sucrose 6'-phosphate. UDP-glucose + D-Fructose 6-phosphate <=> UDP + Sucrose 6'-phosphate (R00766, EC 2.4.1.14). Catalysed by sucrose-phosphate synthase: 130802772, 130816016.
* Sucrose 6'-phosphate => Sucrose. Sucrose 6'-phosphate + H2O <=> Sucrose + Orthophosphate (R00805, EC 3.1.3.24). Catalysed by sucrose-6-phosphatase: 130797333, 130800491, 130804474.
* Sucrose => D-Glucose + D-Fructose. Sucrose + H2O <=> D-Fructose + D-Glucose (R00801, EC 3.2.1.20, 3.2.1.26). Catalysed by alpha-glucosidase: 130806566, 130806567, 130806568, 130806569, 130825978; beta-fructofuranosidase: 130806940, 130799541, 130812956, 130827915, 130813171, 130802400, 130804395.
* D-Fructose => D-Fructose 6-phosphate. ATP + D-Fructose <=> ADP + D-Fructose 6-phosphate (R00760, EC 2.7.1.1, 2.7.1.4). Catalysed by hexokinase: 130796696, 130810308, 130800134, 130800141, 130815825; fructokinase: 130825473, 130810737, 130813054, 130802653.
* D-Fructose + UDP-glucose => Sucrose. UDP-glucose + D-Fructose <=> UDP + Sucrose (R00806, EC 2.4.1.13). Catalysed by sucrose synthase: 130823694, 130827490, 130828324, 130814105, 130814435.
* Sucrose 6-phosphate => D-Fructose + D-Glucose 6-phosphate. Sucrose 6-phosphate + H2O <=> D-Fructose + D-Glucose 6-phosphate (R03921, EC 3.2.1.26). Catalysed by beta-fructofuranosidase: 130806940, 130799541, 130812956, 130827915, 130813171, 130802400, 130804395.
* 1,3-beta-D-Glucan => D-Glucose. 1,3-beta-D-Glucan + H2O <=> D-Glucose + 1,3-beta-D-Glucan (R00308, EC 3.2.1.39). Catalysed by glucan endo-1,3-beta-glucosidase 1/2/3: 130821119, 130824657, 130808930, 130801818, 130815427; glucan endo-1,3-beta-glucosidase 4: 130796854; glucan endo-1,3-beta-glucosidase 5/6: 130797747, 130798239.
* beta-D-Glucoside => D-Glucose. beta-D-Glucoside + H2O <=> D-Glucose + ROH (R03527, EC 3.2.1.21). Catalysed by beta-glucosidase: 130818071, 130806132, 130823712, 130808155, 130796923, 130797046, 130808879, 130809345, 130797223, 130800334, 130814314, 130817404, 130817405; beta-glucosidase: 130820864, 130797329, 130826749, 130827110, 130827216, 130799987, 130812812; beta-glucosidase: 130807319, 130812639, 130814628.

This pathway is Starch and sucrose metabolism - Amaranthus tricolor (tampala).
KEGG pathway atri00500
Class: Metabolism > Carbohydrate metabolism

Modules complete in this genome
* Glycogen biosynthesis, glucose-1P => glycogen/starch (M00854)
